Pectin degradation in Sandarakinorhabdus fusca

Class: Glycan metabolism. Proteins placed by automatic annotation (unreviewed entries).

Sub-pathway: 2-dehydro-3-deoxy-D-gluconate from pectin
Step 4 of 5: 5-dehydro-4-deoxy-D-glucuronate isomerase (EC 5.3.1.17). Genes: kduI (F3168_15820, A0A7C9GR26)
  5-dehydro-4-deoxy-D-glucuronate = 3-deoxy-D-glycero-2,5-hexodiulosonate [RHEA:23896]
